Biotin biosynthesis in Pseudozobellia thermophila

Class: Cofactor biosynthesis. Proteins placed by automatic annotation (unreviewed entries).

Sub-pathway: 7,8-diaminononanoate from 8-amino-7-oxononanoate (SAM route)
Step 1 of 1: adenosylmethionine--8-amino-7-oxononanoate transaminase (EC 2.6.1.62). Genes: bioA (SAMN04488513_101126, A0A1M6ANG8)
  (8S)-8-amino-7-oxononanoate + S-adenosyl-L-methionine = S-adenosyl-4-methylsulfanyl-2-oxobutanoate + (7R,8S)-7,8-diammoniononanoate [RHEA:16861]

Sub-pathway: biotin from 7,8-diaminononanoate
Step 1 of 2: dethiobiotin synthase (EC 6.3.3.3). Genes: bioD (SAMN04488513_101128, A0A1M6ANR0)
  (7R,8S)-7,8-diammoniononanoate + CO2 + ATP = (4R,5S)-dethiobiotin + ADP + phosphate + 3 H(+) [RHEA:15805]
Step 2 of 2: biotin synthase (EC 2.8.1.6). Genes: bioB (SAMN04488513_101121, A0A1M6AN23)
  (4R,5S)-dethiobiotin + (sulfur carrier)-SH + 2 reduced [2Fe-2S]-[ferredoxin] + 2 S-adenosyl-L-methionine = (sulfur carrier)-H + biotin + 2 5'-deoxyadenosine + 2 L-methionine + 2 oxidized [2Fe-2S]-[ferredoxin] [RHEA:22060]
